Mycobactin biosynthesis in Phytoactinopolyspora halotolerans

Class: Siderophore biosynthesis. Proteins placed by automatic annotation (unreviewed entries).

Other members. Genes: G1H10_27220 (A0A6L9SGW2)
